# Protein modification > phosphorylation > TKL protein kinase superfamily > RLCK-VII receptor-like protein kinase families > receptor-like protein kinase (RLCK-VIIa)

Organism: Lactuca sativa
Source: MapMan bin assignment (PLAZA 5.0)

Genes assigned to this bin (55):
Lsat_1_v5_gn_1_51960, Lsat_1_v5_gn_1_67440, Lsat_1_v5_gn_2_106620, Lsat_1_v5_gn_2_110100, Lsat_1_v5_gn_2_112840, Lsat_1_v5_gn_2_115401, Lsat_1_v5_gn_2_119220, Lsat_1_v5_gn_2_3540, Lsat_1_v5_gn_2_3721, Lsat_1_v5_gn_2_50401, Lsat_1_v5_gn_3_100261, Lsat_1_v5_gn_3_15800, Lsat_1_v5_gn_3_20560, Lsat_1_v5_gn_3_25860, Lsat_1_v5_gn_3_31781, Lsat_1_v5_gn_3_48740, Lsat_1_v5_gn_3_51160, Lsat_1_v5_gn_3_51481, Lsat_1_v5_gn_4_177241, Lsat_1_v5_gn_4_2160, Lsat_1_v5_gn_4_38360, Lsat_1_v5_gn_4_9261, Lsat_1_v5_gn_4_93421, Lsat_1_v5_gn_4_94081, Lsat_1_v5_gn_5_140541,
Lsat_1_v5_gn_5_153541, Lsat_1_v5_gn_5_166160, Lsat_1_v5_gn_5_170480, Lsat_1_v5_gn_5_170501, Lsat_1_v5_gn_5_180201, Lsat_1_v5_gn_5_80560, Lsat_1_v5_gn_5_80941, Lsat_1_v5_gn_6_27941, Lsat_1_v5_gn_6_52661, Lsat_1_v5_gn_6_75341, Lsat_1_v5_gn_6_95261, Lsat_1_v5_gn_7_17361, Lsat_1_v5_gn_7_57420, Lsat_1_v5_gn_8_112220, Lsat_1_v5_gn_8_121301, Lsat_1_v5_gn_8_153920, Lsat_1_v5_gn_8_15441, Lsat_1_v5_gn_8_20520, Lsat_1_v5_gn_8_25820, Lsat_1_v5_gn_8_27040, Lsat_1_v5_gn_8_53860, Lsat_1_v5_gn_8_54100, Lsat_1_v5_gn_8_62601, Lsat_1_v5_gn_8_85560, Lsat_1_v5_gn_9_12120,
Lsat_1_v5_gn_9_21141, Lsat_1_v5_gn_9_23580, Lsat_1_v5_gn_9_66040, Lsat_1_v5_gn_9_70501, Lsat_1_v5_gn_9_94201

Identifier: 18.4.1.37.1
Parent bin: Protein modification > phosphorylation > TKL protein kinase superfamily > RLCK-VII receptor-like protein kinase families
